Ubiquinone and other terpenoid-quinone biosynthesis - Sutterella faecalis
KEGG pathway sutk00130
Organism: Sutterella faecalis (Prokaryotes > Bacteria > Betaproteobacteria > Sutterella)
The steps and any description are KEGG's general ones. This genome's genes are matched to them by orthology.
Class: Metabolism > Metabolism of cofactors and vitamins

Ubiquinone (UQ), also called coenzyme Q, and plastoquinone (PQ) are electron carriers in oxidative phosphorylation and photosynthesis, respectively. The quinoid nucleus of ubiquinone is derived from the shikimate pathway; 4-hydroxybenzoate is directly formed from chorismate in bacteria, while it can be formed from either chorismate or tyrosine in yeast. The following biosynthesis of terpenoid moiety involves reactions of prenylation, decarboxylation, and three hydroxylations alternating with three methylations. The order of these reactions are somewhat different between bacteria and yeast. Phylloquinone (vitamin K1), menaquinone (vitamin K2), and tocopherol (vitamin E) are fat-soluble vitamins. Phylloquinone is a compound present in all photosynthetic plants serving as a cofactor for photosystem I-mediated electron transport. Menaquinone is an obligatory component of the electron-transfer pathway in bacteria.

## Menaquinone biosynthesis, chorismate (+ polyprenyl-PP) => menaquinol (module M00116, partly present)
Step 1: Chorismate <=> Isochorismate. Reaction R01717. No gene is listed for this step.
Step 2: Isochorismate => 2-Succinyl-5-enolpyruvyl-6-hydroxy-3-cyclohexene-1-carboxylate. Reaction R08165. No gene is listed for this step.
Step 3: 2-Succinyl-5-enolpyruvyl-6-hydroxy-3-cyclohexene-1-carboxylate => (1R,6R)-6-Hydroxy-2-succinylcyclohexa-2,4-diene-1-carboxylate. Reaction R08166. No gene is listed for this step.
Step 4: (1R,6R)-6-Hydroxy-2-succinylcyclohexa-2,4-diene-1-carboxylate => 2-Succinylbenzoate. 2-Succinylbenzoate + H2O <=> (1R,6R)-6-Hydroxy-2-succinylcyclohexa-2,4-diene-1-carboxylate (R04031, EC 4.2.1.113). Catalysed by o-succinylbenzoate synthase: menC (FG381_11025).
Step 5: 2-Succinylbenzoate => 2-Succinylbenzoyl-CoA. ATP + 2-Succinylbenzoate + CoA <=> AMP + Diphosphate + 2-Succinylbenzoyl-CoA (R04030, EC 6.2.1.26). Catalysed by o-succinylbenzoate---CoA ligase: FG381_01130.
Step 6: 2-Succinylbenzoyl-CoA <=> 1,4-Dihydroxy-2-naphthoyl-CoA. 2-Succinylbenzoyl-CoA <=> 1,4-Dihydroxy-2-naphthoyl-CoA + H2O (R07263, EC 4.1.3.36). Catalysed by naphthoate synthase: menB (FG381_01135).
Step 7: 1,4-Dihydroxy-2-naphthoyl-CoA => 1,4-Dihydroxy-2-naphthoate. Reaction R07262. No gene is listed for this step.
Step 8: 1,4-Dihydroxy-2-naphthoate + all-trans-Polyprenyl diphosphate => Demethylmenaquinol. all-trans-Polyprenyl diphosphate + 1,4-Dihydroxy-2-naphthoate <=> Demethylmenaquinol + Diphosphate + CO2 (R10757, EC 2.5.1.74). Catalysed by 1,4-dihydroxy-2-naphthoate polyprenyltransferase: menA (FG381_07925).
Step 9: Demethylmenaquinol => Menaquinol. Demethylmenaquinol + S-Adenosyl-L-methionine <=> Menaquinol + S-Adenosyl-L-homocysteine (R09736, EC 2.1.1.163). Catalysed by demethylmenaquinone methyltransferase / 2-methoxy-6-polyprenyl-1,4-benzoquinol methylase: ubiE (FG381_08085).

## Further reactions
  2-Methoxy-6-all-trans-polyprenyl-1,4-benzoquinol => 5-Methoxy-2-methyl-3-(all-trans-polyprenyl)benzene-1,4-diol. S-Adenosyl-L-methionine + 2-Methoxy-6-all-trans-polyprenyl-1,4-benzoquinol <=> S-Adenosyl-L-homocysteine + 5-Methoxy-2-methyl-3-(all-trans-polyprenyl)benzene-1,4-diol (R09737, EC 2.1.1.201). Catalysed by demethylmenaquinone methyltransferase / 2-methoxy-6-polyprenyl-1,4-benzoquinol methylase: ubiE.
  Phylloquinone => Phylloquinol. Phylloquinone + NADH + H+ <=> Phylloquinol + NAD+ (R03816, EC 1.6.5.2). Catalysed by NAD(P)H dehydrogenase (quinone): FG381_02740, FG381_09750.
  Menaquinone => Menaquinol. Menaquinone + H+ + NADH <=> Menaquinol + NAD+ (R02964, EC 1.6.5.2). Catalysed by NAD(P)H dehydrogenase (quinone): FG381_02740, FG381_09750.
  4-Hydroxybenzoyl-CoA => 4-Hydroxybenzoate. 4-Hydroxybenzoyl-CoA + H2O <=> 4-Hydroxybenzoate + CoA (R01301, EC 3.1.2.23). Catalysed by 4-hydroxybenzoyl-CoA thioesterase: FG381_06555.
  2-Polyprenyl-6-methoxy-1,4-benzoquinone + S-Adenosyl-L-methionine <=> 2-Polyprenyl-3-methyl-6-methoxy-1,4-benzoquinone + S-Adenosyl-L-homocysteine (R08774). Catalysed by demethylmenaquinone methyltransferase / 2-methoxy-6-polyprenyl-1,4-benzoquinol methylase: ubiE.
